L-arginine degradation via ADI pathway in Saccharomonospora xinjiangensis XJ-54

Class: Amino-acid degradation. Proteins placed by automatic annotation (unreviewed entries).

Sub-pathway: carbamoyl phosphate from L-arginine
Step 1 of 2: arginine deiminase (EC 3.5.3.6). Genes: arcA (SacxiDRAFT_1959, I0V243)
  L-arginine + H2O = L-citrulline + NH4(+) [RHEA:19597]
